Glutathione metabolism in Paludibaculum fermentans

Class: Sulfur metabolism. Proteins placed by automatic annotation (unreviewed entries).

Member: glutathione gamma-glutamate hydrolase (EC 3.4.19.13); gamma-glutamyltransferase (EC 2.3.2.2). Genes: ggt (IRI77_22925, A0A7S7NL69)
  glutathione + H2O = L-cysteinylglycine + L-glutamate [RHEA:28807]
  an S-substituted glutathione + H2O = an S-substituted L-cysteinylglycine + L-glutamate [RHEA:59468]
  an N-terminal (5-L-glutamyl)-[peptide] + an alpha-amino acid = 5-L-glutamyl amino acid + an N-terminal L-alpha-aminoacyl-[peptide] [RHEA:23904]
Member: glutathione gamma-glutamate hydrolase (EC 3.4.19.13); gamma-glutamyltransferase (EC 2.3.2.2). Genes: ggt (IRI77_03655, A0A7S7SMH0)
  an S-substituted glutathione + H2O = an S-substituted L-cysteinylglycine + L-glutamate [RHEA:59468]
  glutathione + H2O = L-cysteinylglycine + L-glutamate [RHEA:28807]
  an N-terminal (5-L-glutamyl)-[peptide] + an alpha-amino acid = 5-L-glutamyl amino acid + an N-terminal L-alpha-aminoacyl-[peptide] [RHEA:23904]
